DTDP-L-rhamnose biosynthesis in Algorimicrobium echini

Class: Carbohydrate biosynthesis. Proteins placed by automatic annotation (unreviewed entries).

Member: dTDP-4-dehydrorhamnose 3,5-epimerase (EC 5.1.3.13). Genes: SAMN04487989_101631 (A0A1I4Z992)
  dTDP-4-dehydro-6-deoxy-alpha-D-glucose = dTDP-4-dehydro-beta-L-rhamnose [RHEA:16969]
Member: dTDP-4-dehydrorhamnose reductase (EC 1.1.1.133). Genes: SAMN04487989_101630 (A0A1I4Z8X9), SAMN04487989_102487 (A0A1I5B4L5)
  dTDP-beta-L-rhamnose + NADP(+) = dTDP-4-dehydro-beta-L-rhamnose + NADPH + H(+) [RHEA:21796]
